EMBL GEMs Thermoanaerobacter cellulolyticus NA10: Transport, Inner Membrane
Organism: Thermoanaerobacter cellulolyticus NA10
65 reactions and 8 genes.
The model file names no subsystems; reactions are grouped by the subsystem or pathway that their identifiers have in BiGG, VMH, KEGG or MetaCyc, so a group may be only a fragment of its pathway.

1. 1,2 diacylglycerol transport via flipping (periplasm to cytoplasm, n-C12:0) (12DGR120tipp)
   1,2-Diacyl-sn-glycerol (didodecanoyl, n-C12:0) [periplasm] => 1,2-Diacyl-sn-glycerol (didodecanoyl, n-C12:0) [cytosol]

2. 1,2 diacylglycerol transport via flipping (periplasm to cytoplasm, n-C14:0) (12DGR140tipp)
   1,2-Diacyl-sn-glycerol (ditetradecanoyl, n-C14:0) [periplasm] => 1,2-Diacyl-sn-glycerol (ditetradecanoyl, n-C14:0) [cytosol]

3. 1,2 diacylglycerol transport via flipping (periplasm to cytoplasm, n-C16:0) (12DGR160tipp)
   1,2-Diacyl-sn-glycerol (dihexadecanoyl, n-C16:0) [periplasm] => 1,2-Diacyl-sn-glycerol (dihexadecanoyl, n-C16:0) [cytosol]

4. 1,2 diacylglycerol transport via flipping (periplasm to cytoplasm, n-C16:1) (12DGR161tipp)
   1,2-Diacyl-sn-glycerol (dihexadec-9-enoyl, n-C16:1) [periplasm] => 1,2-Diacyl-sn-glycerol (dihexadec-9-enoyl, n-C16:1) [cytosol]

5. 1,2 diacylglycerol transport via flipping (periplasm to cytoplasm, n-C18:0) (12DGR180tipp)
   1,2-Diacyl-sn-glycerol (dioctadecanoyl, n-C18:0) [periplasm] => 1,2-Diacyl-sn-glycerol (dioctadecanoyl, n-C18:0) [cytosol]

6. 1,2 diacylglycerol transport via flipping (periplasm to cytoplasm, n-C18:1) (12DGR181tipp)
   1,2-Diacyl-sn-glycerol (dioctadec-11-enoyl, n-C18:1) [periplasm] => 1,2-Diacyl-sn-glycerol (dioctadec-11-enoyl, n-C18:1) [cytosol]

7. 2-Acyl-sn-glycero-3-phosphoethanolamine (n-C12:0) transporter via facilitated diffusion (periplasm) (2AGPE120tipp)
   2-Acyl-sn-glycero-3-phosphoethanolamine (n-C12:0) [periplasm] => 2-Acyl-sn-glycero-3-phosphoethanolamine (n-C12:0) [cytosol]

8. 2-Acyl-sn-glycero-3-phosphoethanolamine (n-C14:0) transporter via facilitated diffusion (periplasm) (2AGPE140tipp)
   2-Acyl-sn-glycero-3-phosphoethanolamine (n-C14:0) [periplasm] => 2-Acyl-sn-glycero-3-phosphoethanolamine (n-C14:0) [cytosol]

9. 2-Acyl-sn-glycero-3-phosphoethanolamine (n-C14:1) transporter via facilitated diffusion (periplasm) (2AGPE141tipp)
   2-Acyl-sn-glycero-3-phosphoethanolamine (n-C14:1) [periplasm] => 2-Acyl-sn-glycero-3-phosphoethanolamine (n-C14:1) [cytosol]

10. 2-Acyl-sn-glycero-3-phosphoethanolamine (n-C16:0) transporter via facilitated diffusion (periplasm) (2AGPE160tipp)
   2-Acyl-sn-glycero-3-phosphoethanolamine (n-C16:0) [periplasm] => 2-Acyl-sn-glycero-3-phosphoethanolamine (n-C16:0) [cytosol]

11. 2-Acyl-sn-glycero-3-phosphoethanolamine (n-C16:1) transporter via facilitated diffusion (periplasm) (2AGPE161tipp)
   2-Acyl-sn-glycero-3-phosphoethanolamine (n-C16:1) [periplasm] => 2-Acyl-sn-glycero-3-phosphoethanolamine (n-C16:1) [cytosol]

12. 2-Acyl-sn-glycero-3-phosphoethanolamine (n-C18:1) transporter via facilitated diffusion (periplasm) (2AGPE181tipp)
   2-Acyl-sn-glycero-3-phosphoethanolamine (n-C18:1) [periplasm] => 2-Acyl-sn-glycero-3-phosphoethanolamine (n-C18:1) [cytosol]

13. 2-Acyl-sn-glycero-3-phosphoglycerol (n-C12:0) transporter via facilitated diffusion (periplasm) (2AGPG120tipp)
   2-Acyl-sn-glycero-3-phosphoglycerol (n-C12:0) [periplasm] => 2-Acyl-sn-glycero-3-phosphoglycerol (n-C12:0) [cytosol]

14. 2-Acyl-sn-glycero-3-phosphoglycerol (n-C14:0) transporter via facilitated diffusion (periplasm) (2AGPG140tipp)
   2-Acyl-sn-glycero-3-phosphoglycerol (n-C14:0) [periplasm] => 2-Acyl-sn-glycero-3-phosphoglycerol (n-C14:0) [cytosol]

15. 2-Acyl-sn-glycero-3-phosphoglycerol (n-C16:0) transporter via facilitated diffusion (periplasm) (2AGPG160tipp)
   2-Acyl-sn-glycero-3-phosphoglycerol (n-C16:0) [periplasm] => 2-Acyl-sn-glycero-3-phosphoglycerol (n-C16:0) [cytosol]

16. 2-Acyl-sn-glycero-3-phosphoglycerol (n-C16:1) transporter via facilitated diffusion (periplasm) (2AGPG161tipp)
   2-Acyl-sn-glycero-3-phosphoglycerol (n-C16:1) [periplasm] => 2-Acyl-sn-glycero-3-phosphoglycerol (n-C16:1) [cytosol]

17. 2-Acyl-sn-glycero-3-phosphoglycerol (n-C18:0) transporter via facilitated diffusion (periplasm) (2AGPG180tipp)
   2-Acyl-sn-glycero-3-phosphoglycerol (n-C18:0) [periplasm] => 2-Acyl-sn-glycero-3-phosphoglycerol (n-C18:0) [cytosol]

18. 4 hydroxyphenylacetate transport in via proton symport periplasm (4HOXPACt2pp)
   H+ [periplasm] + 4-Hydroxyphenylacetate [periplasm] => H+ [cytosol] + 4-Hydroxyphenylacetate [cytosol]
   Genes: WP_083943505.1

19. Adenine transport via proton symport (reversible) (periplasm) (ADEt2rpp)
   Adenine [periplasm] + H+ [periplasm] <=> Adenine [cytosol] + H+ [cytosol]
   Genes: WP_045164817.1

20. D-alanyl-D-alanine (DalaDala) transport via ABC system (periplasm) (ALAALAabcpp)
   ATP [cytosol] + H2O [cytosol] + D-Alanyl-D-alanine [periplasm] => ADP [cytosol] + D-Alanyl-D-alanine [cytosol] + H+ [cytosol] + Phosphate [cytosol]

21. CO2 transporter via diffusion (periplasm) (CO2tpp)
   CO2 [periplasm] <=> CO2 [cytosol]
   Genes: none (spontaneous)

22. D-alanine transport in via proton symport (periplasm) (DALAt2pp)
   D-Alanine [periplasm] + H+ [periplasm] => D-Alanine [cytosol] + H+ [cytosol]

23. D-arabinose transport via proton antiport (periplasm) (DARBt3ipp)
   H+ [periplasm] + D Arabinose [cytosol] => H+ [cytosol] + D Arabinose [periplasm]
   Genes: WP_045166238.1

24. Ethanol reversible transport via diffusion (periplasm) (ETOHtrpp)
   Ethanol [periplasm] <=> Ethanol [cytosol]
   Genes: none (spontaneous)

25. Fatty-acid--CoA ligase (isovalerate transport via vectoral Co-A coupling) (FACOAL50It2pp)
   ATP [cytosol] + Coenzyme A [cytosol] + H+ [periplasm] + 3-Methylbutanoic acid [periplasm] => AMP [cytosol] + H+ [cytosol] + Diphosphate [cytosol] + Isovaleryl-CoA [cytosol]

26. Iron (II) transport via ABC system (GTP) (periplasm) (FE2Gabcpp)
   GTP [cytosol] + H2O [cytosol] + Fe2+ [periplasm] => Fe2+ [cytosol] + GDP [cytosol] + H+ [cytosol] + Phosphate [cytosol]
   Genes: WP_045164584.1

27. Iron (III) transport via ABC system (GTP) (periplasm) (FE3Gabcpp)
   GTP [cytosol] + H2O [cytosol] + Fe3+ [periplasm] => Fe3+ [cytosol] + GDP [cytosol] + H+ [cytosol] + Phosphate [cytosol]
   Genes: WP_045164584.1

28. D-glucuronate transport via proton symport, reversible (periplasm) (GLCURt2rpp)
   D-Glucuronate [periplasm] + H+ [periplasm] <=> D-Glucuronate [cytosol] + H+ [cytosol]

29. Glycerol transport via channel (periplasm) (GLYCtpp)
   Glycerol [cytosol] <=> Glycerol [periplasm]
   Genes: none (spontaneous)

30. Guanine transport in via proton symport (periplasm) (GUAt2pp)
   Guanine [periplasm] + H+ [periplasm] => Guanine [cytosol] + H+ [cytosol]
   Genes: WP_045164817.1

31. H2O transport via diffusion (periplasm) (H2Otpp)
   H2O [periplasm] <=> H2O [cytosol]
   Genes: none (spontaneous)

32. Hydrogen transport diffusion (periplasm) (H2tpp)
   H2 [periplasm] <=> H2 [cytosol]
   Genes: none (spontaneous)

33. Hexanoate transport via proton symport, reversible (periplasm) (HEXt2rpp)
   H+ [periplasm] + Hexanoate (n-C6:0) [periplasm] <=> H+ [cytosol] + Hexanoate (n-C6:0) [cytosol]

34. Hypoxanthine transport in via proton symport (periplasm) (HXANt2pp)
   H+ [periplasm] + Hypoxanthine [periplasm] => H+ [cytosol] + Hypoxanthine [cytosol]
   Genes: WP_045164817.1

35. L-isoleucine transport via ABC system (periplasm) (ILEabcpp)
   ATP [cytosol] + H2O [cytosol] + L-Isoleucine [periplasm] => ADP [cytosol] + H+ [cytosol] + L-Isoleucine [cytosol] + Phosphate [cytosol]

36. L-leucine reversible transport via proton symport (periplasm) (LEUt2rpp)
   H+ [periplasm] + L-Leucine [periplasm] <=> H+ [cytosol] + L-Leucine [cytosol]

37. Methanol reversible transport via diffusion (periplasm) (MEOHtrpp)
   Methanol [periplasm] <=> Methanol [cytosol]
   Genes: none (spontaneous)

38. Oxalate:Formate antiporter (periplasm) (OXFOt4pp)
   Formate [cytosol] + Oxalate [periplasm] <=> Oxalate [cytosol] + Formate [periplasm]
   Genes: WP_083943558.1

39. Phosphatidate transport via ABC system (n-C12:0, periplasm) (PA120abcpp)
   ATP [cytosol] + H2O [cytosol] + 1,2-didodecanoyl-sn-glycerol 3-phosphate [cytosol] => ADP [cytosol] + H+ [cytosol] + Phosphate [cytosol] + 1,2-didodecanoyl-sn-glycerol 3-phosphate [periplasm]
   Genes: WP_045165495.1 or WP_045166236.1

40. Phosphatidate transport via ABC system (n-C14:0, periplasm) (PA140abcpp)
   ATP [cytosol] + H2O [cytosol] + 1,2-ditetradecanoyl-sn-glycerol 3-phosphate [cytosol] => ADP [cytosol] + H+ [cytosol] + Phosphate [cytosol] + 1,2-ditetradecanoyl-sn-glycerol 3-phosphate [periplasm]
   Genes: WP_045165495.1 or WP_045166236.1

41. Phosphatidate transport via ABC system (n-C16:0, periplasm) (PA160abcpp)
   ATP [cytosol] + H2O [cytosol] + 1,2-dihexadecanoyl-sn-glycerol 3-phosphate [cytosol] => ADP [cytosol] + H+ [cytosol] + Phosphate [cytosol] + 1,2-dihexadecanoyl-sn-glycerol 3-phosphate [periplasm]
   Genes: WP_045165495.1 or WP_045166236.1

42. Phosphatidate transport via ABC system (n-C16:1, periplasm) (PA161abcpp)
   ATP [cytosol] + H2O [cytosol] + 1,2-dihexadec-9-enoyl-sn-glycerol 3-phosphate [cytosol] => ADP [cytosol] + H+ [cytosol] + Phosphate [cytosol] + 1,2-dihexadec-9-enoyl-sn-glycerol 3-phosphate [periplasm]
   Genes: WP_045165495.1 or WP_045166236.1

43. Phosphatidate transport via ABC system (n-C18:0, periplasm) (PA180abcpp)
   ATP [cytosol] + H2O [cytosol] + 1,2-dioctadecanoyl-sn-glycerol 3-phosphate [cytosol] => ADP [cytosol] + H+ [cytosol] + Phosphate [cytosol] + 1,2-dioctadecanoyl-sn-glycerol 3-phosphate [periplasm]
   Genes: WP_045165495.1 or WP_045166236.1

44. Phosphatidate transport via ABC system (n-C18:1, periplasm) (PA181abcpp)
   ATP [cytosol] + H2O [cytosol] + 1,2-dioctadec-11-enoyl-sn-glycerol 3-phosphate [cytosol] => ADP [cytosol] + H+ [cytosol] + Phosphate [cytosol] + 1,2-dioctadec-11-enoyl-sn-glycerol 3-phosphate [periplasm]
   Genes: WP_045165495.1 or WP_045166236.1

45. Phenylacetic acid transport via sodium symport MSF (PACt3)
   Sodium [periplasm] + Phenylacetic acid [periplasm] <=> Sodium [cytosol] + Phenylacetic acid [cytosol]

46. Phosphatidylethanolamine transport via ABC system (n-C12:0, periplasm) (PE120abcpp)
   ATP [cytosol] + H2O [cytosol] + Phosphatidylethanolamine (didodecanoyl, n-C12:0) [cytosol] => ADP [cytosol] + H+ [cytosol] + Phosphate [cytosol] + Phosphatidylethanolamine (didodecanoyl, n-C12:0) [periplasm]
   Genes: WP_045165495.1 or WP_045166236.1

47. Phosphatidylethanolamine transport via ABC system (n-C14:0, periplasm) (PE140abcpp)
   ATP [cytosol] + H2O [cytosol] + Phosphatidylethanolamine (ditetradecanoyl, n-C14:0) [cytosol] => ADP [cytosol] + H+ [cytosol] + Phosphate [cytosol] + Phosphatidylethanolamine (ditetradecanoyl, n-C14:0) [periplasm]
   Genes: WP_045165495.1 or WP_045166236.1

48. Phosphatidylethanolamine transport via ABC system (n-C14:1, periplasm) (PE141abcpp)
   ATP [cytosol] + H2O [cytosol] + Phosphatidylethanolamine (ditetradec-7-enoyl, n-C14:1) [cytosol] => ADP [cytosol] + H+ [cytosol] + Phosphate [cytosol] + Phosphatidylethanolamine (ditetradec-7-enoyl, n-C14:1) [periplasm]
   Genes: WP_045165495.1 or WP_045166236.1

49. Phosphatidylethanolamine transport via ABC system (n-C16:0, periplasm) (PE160abcpp)
   ATP [cytosol] + H2O [cytosol] + Phosphatidylethanolamine (dihexadecanoyl, n-C16:0) [cytosol] => ADP [cytosol] + H+ [cytosol] + Phosphate [cytosol] + Phosphatidylethanolamine (dihexadecanoyl, n-C16:0) [periplasm]
   Genes: WP_045165495.1 or WP_045166236.1

50. Phosphatidylethanolamine transport via ABC system (n-C16:1, periplasm) (PE161abcpp)
   ATP [cytosol] + H2O [cytosol] + Phosphatidylethanolamine (dihexadec-9enoyl, n-C16:1) [cytosol] => ADP [cytosol] + H+ [cytosol] + Phosphate [cytosol] + Phosphatidylethanolamine (dihexadec-9enoyl, n-C16:1) [periplasm]
   Genes: WP_045165495.1 or WP_045166236.1

51. Phosphatidylethanolamine transport via ABC system (n-C18:1, periplasm) (PE181abcpp)
   ATP [cytosol] + H2O [cytosol] + Phosphatidylethanolamine (dioctadec-11-enoyl, n-C18:1) [cytosol] => ADP [cytosol] + H+ [cytosol] + Phosphate [cytosol] + Phosphatidylethanolamine (dioctadec-11-enoyl, n-C18:1) [periplasm]
   Genes: WP_045165495.1 or WP_045166236.1

52. Phosphatidylglycerol transport via ABC system (n-C12:0, periplasm) (PG120abcpp)
   ATP [cytosol] + H2O [cytosol] + Phosphatidylglycerol (didodecanoyl, n-C12:0) [cytosol] => ADP [cytosol] + H+ [cytosol] + Phosphate [cytosol] + Phosphatidylglycerol (didodecanoyl, n-C12:0) [periplasm]
   Genes: WP_045165495.1 or WP_045166236.1

53. Phosphatidylglycerol transport via ABC system (n-C14:0, periplasm) (PG140abcpp)
   ATP [cytosol] + H2O [cytosol] + Phosphatidylglycerol (ditetradecanoyl, n-C14:0) [cytosol] => ADP [cytosol] + H+ [cytosol] + Phosphate [cytosol] + Phosphatidylglycerol (ditetradecanoyl, n-C14:0) [periplasm]
   Genes: WP_045165495.1 or WP_045166236.1

54. Phosphatidylglycerol transport via ABC system (n-C16:1, periplasm) (PG161abcpp)
   ATP [cytosol] + H2O [cytosol] + Phosphatidylglycerol (dihexadec-9-enoyl, n-C16:1) [cytosol] => ADP [cytosol] + H+ [cytosol] + Phosphate [cytosol] + Phosphatidylglycerol (dihexadec-9-enoyl, n-C16:1) [periplasm]
   Genes: WP_045165495.1 or WP_045166236.1

55. Phosphatidylglycerol transport via ABC system (n-C18:0, periplasm) (PG180abcpp)
   ATP [cytosol] + H2O [cytosol] + Phosphatidylglycerol (dioctadecanoyl, n-C18:0) [cytosol] => ADP [cytosol] + H+ [cytosol] + Phosphate [cytosol] + Phosphatidylglycerol (dioctadecanoyl, n-C18:0) [periplasm]
   Genes: WP_045165495.1 or WP_045166236.1

56. Phosphatidylglycerol transport via ABC system (n-C18:1, periplasm) (PG181abcpp)
   ATP [cytosol] + H2O [cytosol] + Phosphatidylglycerol (dioctadec-11-enoyl, n-C18:1) [cytosol] => ADP [cytosol] + H+ [cytosol] + Phosphate [cytosol] + Phosphatidylglycerol (dioctadec-11-enoyl, n-C18:1) [periplasm]
   Genes: WP_045165495.1 or WP_045166236.1

57. Phosphatidylglycerophosphate transport via ABC system (n-C12:0, periplasm) (PGP120abcpp)
   ATP [cytosol] + H2O [cytosol] + Phosphatidylglycerophosphate (didodecanoyl, n-C12:0) [cytosol] => ADP [cytosol] + H+ [cytosol] + Phosphate [cytosol] + Phosphatidylglycerophosphate (didodecanoyl, n-C12:0) [periplasm]
   Genes: WP_045165495.1 or WP_045166236.1

58. Phosphatidylglycerophosphate transport via ABC system (n-C14:0, periplasm) (PGP140abcpp)
   ATP [cytosol] + H2O [cytosol] + Phosphatidylglycerophosphate (ditetradecanoyl, n-C14:0) [cytosol] => ADP [cytosol] + H+ [cytosol] + Phosphate [cytosol] + Phosphatidylglycerophosphate (ditetradecanoyl, n-C14:0) [periplasm]
   Genes: WP_045165495.1 or WP_045166236.1

59. Phosphatidylglycerophosphate transport via ABC system (n-C16:0, periplasm) (PGP160abcpp)
   ATP [cytosol] + H2O [cytosol] + Phosphatidylglycerophosphate (dihexadecanoyl, n-C16:0) [cytosol] => ADP [cytosol] + H+ [cytosol] + Phosphate [cytosol] + Phosphatidylglycerophosphate (dihexadecanoyl, n-C16:0) [periplasm]
   Genes: WP_045165495.1 or WP_045166236.1

60. Phosphatidylglycerophosphate transport via ABC system (n-C16:1, periplasm) (PGP161abcpp)
   ATP [cytosol] + H2O [cytosol] + Phosphatidylglycerophosphate (dihexadec-9-enoyl, n-C16:1) [cytosol] => ADP [cytosol] + H+ [cytosol] + Phosphate [cytosol] + Phosphatidylglycerophosphate (dihexadec-9-enoyl, n-C16:1) [periplasm]
   Genes: WP_045165495.1 or WP_045166236.1

61. Phosphatidylglycerophosphate transport via ABC system (n-C18:0, periplasm) (PGP180abcpp)
   ATP [cytosol] + H2O [cytosol] + Phosphatidylglycerophosphate (dioctadecanoyl, n-C18:0) [cytosol] => ADP [cytosol] + H+ [cytosol] + Phosphate [cytosol] + Phosphatidylglycerophosphate (dioctadecanoyl, n-C18:0) [periplasm]
   Genes: WP_045165495.1 or WP_045166236.1

62. Phosphatidylglycerophosphate transport via ABC system (n-C18:1, periplasm) (PGP181abcpp)
   ATP [cytosol] + H2O [cytosol] + Phosphatidylglycerophosphate (dioctadec-11-enoyl, n-C18:1) [cytosol] => ADP [cytosol] + H+ [cytosol] + Phosphate [cytosol] + Phosphatidylglycerophosphate (dioctadec-11-enoyl, n-C18:1) [periplasm]
   Genes: WP_045165495.1 or WP_045166236.1

63. Inorganic diphosphatase (one proton translocation) (periplasm) (PPA_1pp), EC 3.6.1.1
   H2O [cytosol] + Diphosphate [cytosol] => 2 Phosphate [cytosol] + H+ [periplasm]
   Genes: WP_045165632.1

64. H+/Propionate symporter (periplasm) (PPAt2pp)
   H+ [periplasm] + Propionate (n-C3:0) [periplasm] => H+ [cytosol] + Propionate (n-C3:0) [cytosol]

65. UHBZ1t LPAREN pp RPAREN (UHBZ1t_pp)
   H+ [periplasm] + 4-Hydroxybenzoate [periplasm] <=> 4-Hydroxybenzoate [cytosol] + H+ [cytosol]

Genes: WP_083943505.1, WP_045164817.1, WP_045166238.1, WP_045164584.1, WP_083943558.1, WP_045165495.1, WP_045166236.1, WP_045165632.1